L-phenylalanine degradation in Pandoraea bronchicola

Class: Amino-acid degradation. Proteins placed by automatic annotation (unreviewed entries).

Sub-pathway: acetoacetate and fumarate from L-phenylalanine
Step 1 of 6: phenylalanine 4-monooxygenase (EC 1.14.16.1). Genes: PBR20603_00828 (A0A5E5BPD0)
  (6R)-L-erythro-5,6,7,8-tetrahydrobiopterin + L-phenylalanine + O2 = (4aS,6R)-4a-hydroxy-L-erythro-5,6,7,8-tetrahydrobiopterin + L-tyrosine [RHEA:20273]
Step 4 of 6: homogentisate 1,2-dioxygenase (EC 1.13.11.5). Genes: hmgA (PBR20603_01024, A0A5E5BMK9)
  homogentisate + O2 = 4-maleylacetoacetate + H(+) [RHEA:15449]

Not placed at a step:
Other members. Genes: PBR20603_01023 (A0A5E5BP05)
